Protein glycosylation in Mycobacterium [tuberculosis] TKK-01-0051

Class: Protein modification. Proteins placed by automatic annotation (unreviewed entries).

Other members. Genes: K875_04817 (A0A051TQR4)
